UDP-alpha-D-glucuronate biosynthesis in Photobacterium aquimaris

Class: Nucleotide-sugar biosynthesis. Proteins placed by automatic annotation (unreviewed entries).

Sub-pathway: UDP-alpha-D-glucuronate from UDP-alpha-D-glucose
Step 1 of 1: UDP-glucose 6-dehydrogenase (EC 1.1.1.22). Genes: ugd (PAQU9191_00090, A0A1Y6KUN4)
  UDP-alpha-D-glucose + 2 NAD(+) + H2O = UDP-alpha-D-glucuronate + 2 NADH + 3 H(+) [RHEA:23596]
